Lipid metabolism > phytosterol biosynthesis > phytosterol C4-demethylation complex
Lactuca sativa, MapMan bin assignment (PLAZA 5.0)

Identifier: 5.5.2
Parent bin: Lipid metabolism > phytosterol biosynthesis
Child terms with annotated genes: Lipid metabolism > phytosterol biosynthesis > phytosterol C4-demethylation complex > methylsterol monooxygenase component SMO1 (1); Lipid metabolism > phytosterol biosynthesis > phytosterol C4-demethylation complex > methylsterol monooxygenase component SMO2 (2); Lipid metabolism > phytosterol biosynthesis > phytosterol C4-demethylation complex > 3-beta hydroxysteroid dehydrogenase component CSD (4); Lipid metabolism > phytosterol biosynthesis > phytosterol C4-demethylation complex > sterone ketoreductase component SKR (2); Lipid metabolism > phytosterol biosynthesis > phytosterol C4-demethylation complex > scaffold protein component ERG28 (1)

Lipid metabolism > phytosterol biosynthesis > phytosterol C4-demethylation complex > methylsterol monooxygenase component SMO1 (1):
Lsat_1_v5_gn_6_9700

Lipid metabolism > phytosterol biosynthesis > phytosterol C4-demethylation complex > methylsterol monooxygenase component SMO2 (2):
Lsat_1_v5_gn_5_169701, Lsat_1_v5_gn_9_24081

Lipid metabolism > phytosterol biosynthesis > phytosterol C4-demethylation complex > 3-beta hydroxysteroid dehydrogenase component CSD (4):
Lsat_1_v5_gn_9_42821, Lsat_1_v5_gn_2_38560, Lsat_1_v5_gn_3_109960, Lsat_1_v5_gn_1_4680

Lipid metabolism > phytosterol biosynthesis > phytosterol C4-demethylation complex > sterone ketoreductase component SKR (2):
Lsat_1_v5_gn_6_36821, Lsat_1_v5_gn_6_36801

Lipid metabolism > phytosterol biosynthesis > phytosterol C4-demethylation complex > scaffold protein component ERG28 (1):
Lsat_1_v5_gn_5_111841
